UDP-alpha-D-glucuronate biosynthesis in Salinisphaera shabanensis E1L3A

Class: Nucleotide-sugar biosynthesis. Proteins placed by automatic annotation (unreviewed entries).

Sub-pathway: UDP-alpha-D-glucuronate from UDP-alpha-D-glucose
Step 1 of 1: UDP-glucose 6-dehydrogenase (EC 1.1.1.22). Genes: SSPSH_002757 (U2EJ01)
  UDP-alpha-D-glucose + 2 NAD(+) + H2O = UDP-alpha-D-glucuronate + 2 NADH + 3 H(+) [RHEA:23596]
